Pathway: Citrate cycle (TCA cycle) - Micrococcus luteus
KEGG pathway mlu00020
Organism: Micrococcus luteus (Prokaryotes > Bacteria > Actinomycetota > Micrococcus)
Genes are placed on KEGG's reference pathway by orthology. The organism may not use every step.
Class: Metabolism > Carbohydrate metabolism

The citrate cycle (TCA cycle, Krebs cycle) is an important aerobic pathway for the final steps of the oxidation of carbohydrates and fatty acids. The cycle starts with acetyl-CoA, the activated form of acetate, derived from glycolysis and pyruvate oxidation for carbohydrates and from beta oxidation of fatty acids. The two-carbon acetyl group in acetyl-CoA is transferred to the four-carbon compound of oxaloacetate to form the six-carbon compound of citrate. In a series of reactions two carbons in citrate are oxidized to CO2 and the reaction pathway supplies NADH for use in the oxidative phosphorylation and other metabolic processes. The pathway also supplies important precursor metabolites including 2-oxoglutarate. At the end of the cycle the remaining four-carbon part is transformed back to oxaloacetate. According to the genome sequence data, many organisms seem to lack genes for the full cycle, but contain genes for specific segments.

Citrate cycle (TCA cycle, Krebs cycle) (module M00009, complete in this genome):
(1) Acetyl-CoA + Oxaloacetate <=> Citrate. Citrate + CoA <=> Acetyl-CoA + H2O + Oxaloacetate (R00351, EC 2.3.3.1, 2.3.3.5). Catalysed by citrate synthase: Mlut_15490; 2-methylcitrate synthase: Mlut_14160.
(2) Citrate <=> Isocitrate. Citrate <=> cis-Aconitate + H2O (R01325, EC 4.2.1.3). Catalysed by aconitate hydratase A / 2-methylisocitrate dehydratase: Mlut_13040. Then: Isocitrate <=> cis-Aconitate + H2O (R01900, EC 4.2.1.3). Catalysed by aconitate hydratase A / 2-methylisocitrate dehydratase: Mlut_13040. Alternatively: Citrate <=> Isocitrate (R01324, EC 4.2.1.3). Catalysed by aconitate hydratase A / 2-methylisocitrate dehydratase: Mlut_13040.
(3) Isocitrate => 2-Oxoglutarate. Isocitrate + NADP+ <=> Oxalosuccinate + NADPH + H+ (R01899, EC 1.1.1.42). Catalysed by isocitrate dehydrogenase: Mlut_04530. Then: Oxalosuccinate <=> 2-Oxoglutarate + CO2 (R00268, EC 1.1.1.42). Catalysed by isocitrate dehydrogenase: Mlut_04530. Alternatively: Isocitrate + NADP+ <=> 2-Oxoglutarate + CO2 + NADPH + H+ (R00267, EC 1.1.1.42). Catalysed by isocitrate dehydrogenase: Mlut_04530.
(4) 2-Oxoglutarate + Enzyme N6-(lipoyl)lysine => [Dihydrolipoyllysine-residue succinyltransferase] S-succinyldihydrolipoyllysine. 2-Oxoglutarate + Thiamin diphosphate <=> 3-Carboxy-1-hydroxypropyl-ThPP + CO2 (R00621, EC 1.2.4.2). Catalysed by multifunctional 2-oxoglutarate metabolism enzyme: Mlut_07730. Then: 3-Carboxy-1-hydroxypropyl-ThPP + Enzyme N6-(lipoyl)lysine <=> [Dihydrolipoyllysine-residue succinyltransferase] S-succinyldihydrolipoyllysine + Thiamin diphosphate (R03316, EC 1.2.4.2). Catalysed by multifunctional 2-oxoglutarate metabolism enzyme: Mlut_07730. Alternatively: 2-Oxoglutarate + Enzyme N6-(lipoyl)lysine <=> [Dihydrolipoyllysine-residue succinyltransferase] S-succinyldihydrolipoyllysine + CO2 (R01700, EC 1.2.4.2). Catalysed by multifunctional 2-oxoglutarate metabolism enzyme: Mlut_07730.
(5) [Dihydrolipoyllysine-residue succinyltransferase] S-succinyldihydrolipoyllysine <=> Succinyl-CoA + Enzyme N6-(dihydrolipoyl)lysine. Succinyl-CoA + Enzyme N6-(dihydrolipoyl)lysine <=> CoA + [Dihydrolipoyllysine-residue succinyltransferase] S-succinyldihydrolipoyllysine (R02570, EC 2.3.1.61). Catalysed by multifunctional 2-oxoglutarate metabolism enzyme: Mlut_07730.
(6) Enzyme N6-(dihydrolipoyl)lysine <=> Enzyme N6-(lipoyl)lysine. Enzyme N6-(dihydrolipoyl)lysine + NAD+ <=> Enzyme N6-(lipoyl)lysine + NADH + H+ (R07618, EC 1.8.1.4). Catalysed by dihydrolipoyl dehydrogenase: Mlut_13320.
(7) Succinyl-CoA <=> Succinate. ATP + Succinate + CoA <=> ADP + Orthophosphate + Succinyl-CoA (R00405, EC 6.2.1.5). Catalysed by succinyl-CoA synthetase alpha subunit: Mlut_04280; succinyl-CoA synthetase beta subunit: Mlut_04270. Alternatively: Succinyl-CoA + Acetate <=> Acetyl-CoA + Succinate (R10343, EC 2.8.3.18). Catalysed by succinyl-CoA:acetate CoA-transferase: Mlut_15880.
(8) Succinate <=> Fumarate. Quinone + Succinate <=> Hydroquinone + Fumarate (R02164, EC 1.3.5.1). Catalysed by succinate dehydrogenase flavoprotein subunit: Mlut_04830; succinate dehydrogenase iron-sulfur subunit: Mlut_04820; succinate dehydrogenase cytochrome b subunit: Mlut_04850; succinate dehydrogenase membrane anchor subunit: Mlut_04840.
(9) Fumarate <=> (S)-Malate. (S)-Malate <=> Fumarate + H2O (R01082, EC 4.2.1.2). Catalysed by fumarate hydratase, class II: Mlut_05170.
(10) (S)-Malate => Oxaloacetate. (S)-Malate + NAD+ <=> Oxaloacetate + NADH + H+ (R00342, EC 1.1.1.37). Catalysed by malate dehydrogenase: Mlut_00950. Alternatively: (S)-Malate + Quinone <=> Oxaloacetate + Hydroquinone (R00361, EC 1.1.5.4). Catalysed by malate dehydrogenase (quinone): Mlut_08440.

Pyruvate oxidation, pyruvate => acetyl-CoA (module M00307, complete in this genome):
(1) Pyruvate + Thiamin diphosphate => 2-(alpha-Hydroxyethyl)thiamine diphosphate. Pyruvate + Thiamin diphosphate <=> 2-(alpha-Hydroxyethyl)thiamine diphosphate + CO2 (R00014, EC 1.2.4.1). Catalysed by pyruvate dehydrogenase E1 component: Mlut_09340.
(2) 2-(alpha-Hydroxyethyl)thiamine diphosphate + Enzyme N6-(lipoyl)lysine <=> [Dihydrolipoyllysine-residue acetyltransferase] S-acetyldihydrolipoyllysine + Thiamin diphosphate (R03270, EC 1.2.4.1). Catalysed by pyruvate dehydrogenase E1 component: Mlut_09340.
(3) [Dihydrolipoyllysine-residue acetyltransferase] S-acetyldihydrolipoyllysine <=> Acetyl-CoA + Enzyme N6-(dihydrolipoyl)lysine. Acetyl-CoA + Enzyme N6-(dihydrolipoyl)lysine <=> CoA + [Dihydrolipoyllysine-residue acetyltransferase] S-acetyldihydrolipoyllysine (R02569, EC 2.3.1.12). Catalysed by pyruvate dehydrogenase E2 component (dihydrolipoyllysine-residue acetyltransferase): Mlut_13330.
Alternative to steps 1-3: Pyruvate => Acetyl-CoA. Pyruvate + CoA + NAD+ <=> Acetyl-CoA + CO2 + NADH + H+ (R00209, EC 1.2.1.104). Catalysed by pyruvate dehydrogenase E1 component: Mlut_09340; dihydrolipoyl dehydrogenase: Mlut_13320; pyruvate dehydrogenase E2 component (dihydrolipoyllysine-residue acetyltransferase): Mlut_13330.
(4) Enzyme N6-(dihydrolipoyl)lysine <=> Enzyme N6-(lipoyl)lysine. Reaction R07618 (Mlut_13320), as in step 6 of module M00009.

Further reactions:
Oxaloacetate => Phosphoenolpyruvate. GTP + Oxaloacetate <=> GDP + Phosphoenolpyruvate + CO2 (R00431, EC 4.1.1.32). Catalysed by phosphoenolpyruvate carboxykinase (GTP): Mlut_03380.
Oxaloacetate => Phosphoenolpyruvate. ITP + Oxaloacetate <=> IDP + Phosphoenolpyruvate + CO2 (R00726, EC 4.1.1.32). Catalysed by phosphoenolpyruvate carboxykinase (GTP): Mlut_03380.
Pyruvate => Oxaloacetate. ATP + Pyruvate + HCO3- <=> ADP + Orthophosphate + Oxaloacetate (R00344, EC 6.4.1.1). Catalysed by pyruvate carboxylase: Mlut_13810.

Modules complete in this genome:
Citrate cycle, first carbon oxidation, oxaloacetate => 2-oxoglutarate (M00010)
Citrate cycle, second carbon oxidation, 2-oxoglutarate => oxaloacetate (M00011)
Gluconeogenesis, oxaloacetate => fructose-6P (M00003)
Citrate cycle (TCA cycle, Krebs cycle) (M00009)
Pyruvate oxidation, pyruvate => acetyl-CoA (M00307)
Methylcitrate cycle (M00982)
